A KEGG organism pathway
Organism: Mycobacterium avium 104 (Prokaryotes > Bacteria > Actinomycetota > Mycobacterium)
Derived from the reference map by orthology, which does not show that the pathway is active here.

[Reaction sequence 1 (genes listed for only part of it)]
Step 1: trans-Cinnamate => cis-3-(3-Carboxyethenyl)-3,5-cyclohexadiene-1,2-diol. trans-Cinnamate + Oxygen + NADH + H+ <=> cis-3-(3-Carboxyethenyl)-3,5-cyclohexadiene-1,2-diol + NAD+ (R06783, EC 1.14.12.19). Catalysed by 3-phenylpropionate/trans-cinnamate dioxygenase ferredoxin reductase component: MAV_2849.
Step 2: cis-3-(3-Carboxyethenyl)-3,5-cyclohexadiene-1,2-diol => trans-2,3-Dihydroxycinnamate. Reaction R06785. No gene is listed for this step.
Step 3: From the substrate of step 1: trans-Cinnamate => trans-3-Hydroxycinnamate. Reaction R06781. No gene is listed for this step.
Step 4: trans-3-Hydroxycinnamate => trans-2,3-Dihydroxycinnamate. trans-3-Hydroxycinnamate + Oxygen + NADH + H+ <=> trans-2,3-Dihydroxycinnamate + H2O + NAD+ (R06787, EC 1.14.13.127). Catalysed by 3-(3-hydroxy-phenyl)propionate hydroxylase: MAV_0878, MAV_1804, MAV_2518.
Step 5: trans-2,3-Dihydroxycinnamate => 2-Hydroxy-6-ketononatrienedioate. trans-2,3-Dihydroxycinnamate + Oxygen <=> 2-Hydroxy-6-ketononatrienedioate (R06788, EC 1.13.11.16). Catalysed by 2,3-dihydroxyphenylpropionate 1,2-dioxygenase: MAV_1947, MAV_2652.
Step 6: 2-Hydroxy-6-ketononatrienedioate => 2-Hydroxy-2,4-pentadienoate. 2-Hydroxy-6-ketononatrienedioate + H2O <=> 2-Hydroxy-2,4-pentadienoate + Fumarate (R06789, EC 3.7.1.14). Catalysed by 2-hydroxy-6-oxonona-2,4-dienedioate hydrolase: MAV_0877, MAV_0927.
Step 7: 2-Hydroxy-2,4-pentadienoate => 4-Hydroxy-2-oxopentanoate. 2-Hydroxy-2,4-pentadienoate + H2O <=> 4-Hydroxy-2-oxopentanoate (R02601, EC 4.2.1.80). Catalysed by 2-keto-4-pentenoate hydratase: MAV_0625.
Step 8: 4-Hydroxy-2-oxopentanoate => Acetaldehyde. Acetaldehyde + Pyruvate <=> 4-Hydroxy-2-oxopentanoate (R00750, EC 4.1.3.39). Catalysed by 4-hydroxy 2-oxovalerate aldolase: MAV_0627.
Step 9: Acetaldehyde <=> Acetyl-CoA. Acetaldehyde + CoA + NAD+ <=> Acetyl-CoA + NADH + H+ (R00228, EC 1.2.1.10). Catalysed by acetaldehyde dehydrogenase: MAV_0626.

[Further reactions]
  2-(1,2-Epoxy-1,2-dihydrophenyl)acetyl-CoA <=> 2-Oxepin-2(3H)-ylideneacetyl-CoA (R09837, EC 5.3.3.18). Catalysed by 2-(1,2-epoxy-1,2-dihydrophenyl)acetyl-CoA isomerase: MAV_1583, MAV_1939, MAV_2641, MAV_5086.
  3-Oxo-5,6-dehydrosuberyl-CoA => 5-Carboxy-2-pentenoyl-CoA. 3-Oxo-5,6-dehydrosuberyl-CoA + CoA <=> 5-Carboxy-2-pentenoyl-CoA + Acetyl-CoA (R09839, EC 2.3.1.223). Catalysed by 2-(1,2-epoxy-1,2-dihydrophenyl)acetyl-CoA isomerase: MAV_1583, MAV_1939, MAV_2641, MAV_5086.
  5-Carboxy-2-pentenoyl-CoA => (3S)-3-Hydroxyadipyl-CoA. 5-Carboxy-2-pentenoyl-CoA + H2O <=> (3S)-3-Hydroxyadipyl-CoA (R06942, EC 4.2.1.17). Catalysed by enoyl-CoA hydratase: MAV_1195, MAV_1678, MAV_3307, MAV_3904.
  (3S)-3-Hydroxyadipyl-CoA => 3-Oxoadipyl-CoA. (3S)-3-Hydroxyadipyl-CoA + NAD+ <=> 3-Oxoadipyl-CoA + NADH + H+ (R06941, EC 1.1.1.157). Catalysed by 3-hydroxybutyryl-CoA dehydrogenase: MAV_4681.
  3-(2,3-Dihydroxyphenyl)propanoate => 2-Hydroxy-6-oxonona-2,4-diene-1,9-dioate. 3-(2,3-Dihydroxyphenyl)propanoate + Oxygen <=> 2-Hydroxy-6-oxonona-2,4-diene-1,9-dioate (R04376, EC 1.13.11.16). Catalysed by 2,3-dihydroxyphenylpropionate 1,2-dioxygenase: MAV_1947, MAV_2652.
  2-Hydroxy-6-oxonona-2,4-diene-1,9-dioate => Succinate + 2-Hydroxy-2,4-pentadienoate. 2-Hydroxy-2,4-pentadienoate + Succinate <=> 2-Hydroxy-6-oxonona-2,4-diene-1,9-dioate + H2O (R02603, EC 3.7.1.14). Catalysed by 2-hydroxy-6-oxonona-2,4-dienedioate hydrolase: MAV_0877, MAV_0927.
  3-(3-Hydroxyphenyl)propanoic acid => 3-(2,3-Dihydroxyphenyl)propanoate. 3-(3-Hydroxyphenyl)propanoic acid + Oxygen + NADH + H+ <=> 3-(2,3-Dihydroxyphenyl)propanoate + H2O + NAD+ (R06786, EC 1.14.13.127). Catalysed by 3-(3-hydroxy-phenyl)propionate hydroxylase: MAV_0878, MAV_1804, MAV_2518.
  Phenylpropanoate => cis-3-(Carboxy-ethyl)-3,5-cyclo-hexadiene-1,2-diol. Phenylpropanoate + Oxygen + NADH + H+ <=> cis-3-(Carboxy-ethyl)-3,5-cyclo-hexadiene-1,2-diol + NAD+ (R06782, EC 1.14.12.19). Catalysed by 3-phenylpropionate/trans-cinnamate dioxygenase ferredoxin reductase component: MAV_2849.
  Phenylpyruvate <=> L-Phenylalanine. L-Phenylalanine + 2-Oxoglutarate <=> Phenylpyruvate + L-Glutamate (R00694, EC 2.6.1.9). Catalysed by histidinol-phosphate aminotransferase: hisC (MAV_0250), MAV_2208, hisC (MAV_3186), MAV_4421.
  Phenylacetaldehyde <=> Phenylacetic acid. Phenylacetaldehyde + NAD+ + H2O <=> Phenylacetic acid + NADH + H+ (R02536, EC 1.2.1.39). Catalysed by phenylacetaldehyde dehydrogenase: MAV_2101.
  2-Phenylacetamide => Phenylacetic acid. 2-Phenylacetamide + H2O <=> Phenylacetic acid + Ammonia (R02540, EC 3.5.1.4). Catalysed by amidase: MAV_0676, MAV_1414, MAV_2032.
  L-Phenylalanine => 2-Phenylacetamide. L-Phenylalanine + Oxygen <=> 2-Phenylacetamide + CO2 (R00698, EC 1.11.1.21). Catalysed by catalase-peroxidase: katG (MAV_2753).
  Phenethylamine <=> Phenylacetaldehyde. Phenethylamine + Oxygen + H2O <=> Phenylacetaldehyde + Ammonia + Hydrogen peroxide (R02613, EC 1.4.3.4). Catalysed by monoamine oxidase: MAV_4062.

Name of this pathway: Phenylalanine metabolism - Mycobacterium avium 104
KEGG pathway mav00360
Class: Metabolism > Amino acid metabolism

[Modules complete in this genome]
  Trans-cinnamate degradation, trans-cinnamate => acetyl-CoA (M00545)
